Polypeptide chain elongation in Olsenella profusa F0195

Class: Protein biosynthesis. Proteins placed by automatic annotation (unreviewed entries).

Other members. Genes: efp (HMPREF1316_0411, U2TQQ7)
